Organism: Musa acuminata
Source: PlantRegMap
Method: promoter scan with the factor's binding motif, no further support

Genes with the motif in their promoter (882):
GSMUA_Achr10G00040_001, GSMUA_Achr10G01070_001, GSMUA_Achr10G01080_001, GSMUA_Achr10G01230_001, GSMUA_Achr10G01460_001, GSMUA_Achr10G01470_001, GSMUA_Achr10G01740_001, GSMUA_Achr10G02050_001, GSMUA_Achr10G02240_001, GSMUA_Achr10G02370_001, GSMUA_Achr10G02690_001, GSMUA_Achr10G03140_001, GSMUA_Achr10G03450_001, GSMUA_Achr10G03860_001, GSMUA_Achr10G04840_001, GSMUA_Achr10G05150_001, GSMUA_Achr10G05180_001, GSMUA_Achr10G05660_001, GSMUA_Achr10G05760_001, GSMUA_Achr10G06050_001, GSMUA_Achr10G06270_001, GSMUA_Achr10G06770_001, GSMUA_Achr10G06950_001, GSMUA_Achr10G07090_001, GSMUA_Achr10G07120_001,
GSMUA_Achr10G07640_001, GSMUA_Achr10G08020_001, GSMUA_Achr10G08270_001, GSMUA_Achr10G09100_001, GSMUA_Achr10G09130_001, GSMUA_Achr10G09540_001, GSMUA_Achr10G09570_001, GSMUA_Achr10G10132_001, GSMUA_Achr10G10133_001, GSMUA_Achr10G11090_001, GSMUA_Achr10G12320_001, GSMUA_Achr10G13560_001, GSMUA_Achr10G14550_001, GSMUA_Achr10G14860_001, GSMUA_Achr10G16390_001, GSMUA_Achr10G16400_001, GSMUA_Achr10G16420_001, GSMUA_Achr10G16550_001, GSMUA_Achr10G16560_001, GSMUA_Achr10G16730_001, GSMUA_Achr10G16840_001, GSMUA_Achr10G17380_001, GSMUA_Achr10G17410_001, GSMUA_Achr10G17490_001, GSMUA_Achr10G17640_001,
GSMUA_Achr10G19140_001, GSMUA_Achr10G19240_001, GSMUA_Achr10G19390_001, GSMUA_Achr10G19570_001, GSMUA_Achr10G19980_001, GSMUA_Achr10G20490_001, GSMUA_Achr10G20720_001, GSMUA_Achr10G21500_001, GSMUA_Achr10G22870_001, GSMUA_Achr10G23480_001, GSMUA_Achr10G23800_001, GSMUA_Achr10G23810_001, GSMUA_Achr10G24160_001, GSMUA_Achr10G26100_001, GSMUA_Achr10G26220_001, GSMUA_Achr10G26400_001, GSMUA_Achr10G26440_001, GSMUA_Achr10G27610_001, GSMUA_Achr10G27740_001, GSMUA_Achr10G27790_001, GSMUA_Achr10G28380_001, GSMUA_Achr10G28440_001, GSMUA_Achr10G28870_001, GSMUA_Achr10G29120_001, GSMUA_Achr10G29530_001,
GSMUA_Achr10G30420_001, GSMUA_Achr10G31030_001, GSMUA_Achr11G00140_001, GSMUA_Achr11G00310_001, GSMUA_Achr11G00320_001, GSMUA_Achr11G00930_001, GSMUA_Achr11G00940_001, GSMUA_Achr11G00950_001, GSMUA_Achr11G00970_001, GSMUA_Achr11G01220_001, GSMUA_Achr11G01590_001, GSMUA_Achr11G01600_001, GSMUA_Achr11G01900_001, GSMUA_Achr11G02210_001, GSMUA_Achr11G02600_001, GSMUA_Achr11G03180_001, GSMUA_Achr11G03860_001, GSMUA_Achr11G04160_001, GSMUA_Achr11G04210_001, GSMUA_Achr11G04380_001, GSMUA_Achr11G04390_001, GSMUA_Achr11G04570_001, GSMUA_Achr11G04860_001, GSMUA_Achr11G05270_001, GSMUA_Achr11G05420_001,
GSMUA_Achr11G06150_001, GSMUA_Achr11G06440_001, GSMUA_Achr11G07200_001, GSMUA_Achr11G07270_001, GSMUA_Achr11G07842_001, GSMUA_Achr11G07852_001, GSMUA_Achr11G08810_001, GSMUA_Achr11G09030_001, GSMUA_Achr11G09110_001, GSMUA_Achr11G09590_001, GSMUA_Achr11G10120_001, GSMUA_Achr11G10290_001, GSMUA_Achr11G10330_001, GSMUA_Achr11G10690_001, GSMUA_Achr11G11620_001, GSMUA_Achr11G12500_001, GSMUA_Achr11G12690_001, GSMUA_Achr11G12840_001, GSMUA_Achr11G13160_001, GSMUA_Achr11G13660_001, GSMUA_Achr11G13800_001, GSMUA_Achr11G14070_001, GSMUA_Achr11G14180_001, GSMUA_Achr11G14510_001, GSMUA_Achr11G14860_001,
GSMUA_Achr11G15640_001, GSMUA_Achr11G15840_001, GSMUA_Achr11G15920_001, GSMUA_Achr11G16030_001, GSMUA_Achr11G16330_001, GSMUA_Achr11G17140_001, GSMUA_Achr11G17330_001, GSMUA_Achr11G17340_001, GSMUA_Achr11G17430_001, GSMUA_Achr11G18260_001, GSMUA_Achr11G18350_001, GSMUA_Achr11G18500_001, GSMUA_Achr11G18800_001, GSMUA_Achr11G19010_001, GSMUA_Achr11G19360_001, GSMUA_Achr11G19620_001, GSMUA_Achr11G19750_001, GSMUA_Achr11G20150_001, GSMUA_Achr11G21020_001, GSMUA_Achr11G21490_001, GSMUA_Achr11G22010_001, GSMUA_Achr11G22240_001, GSMUA_Achr11G22590_001, GSMUA_Achr11G23370_001, GSMUA_Achr11G24130_001,
GSMUA_Achr11G24290_001, GSMUA_Achr11G24332_001, GSMUA_Achr11G24410_001, GSMUA_Achr11G24570_001, GSMUA_Achr11G24580_001, GSMUA_Achr11G24690_001, GSMUA_Achr11G25060_001, GSMUA_Achr11G26090_001, GSMUA_Achr11G26300_001, GSMUA_Achr11G26760_001, GSMUA_Achr1G00350_001, GSMUA_Achr1G00390_001, GSMUA_Achr1G01200_001, GSMUA_Achr1G02540_001, GSMUA_Achr1G02723_001, GSMUA_Achr1G02724_001, GSMUA_Achr1G02810_001, GSMUA_Achr1G03200_001, GSMUA_Achr1G03210_001, GSMUA_Achr1G03860_001, GSMUA_Achr1G04380_001, GSMUA_Achr1G05060_001, GSMUA_Achr1G05820_001, GSMUA_Achr1G06800_001, GSMUA_Achr1G07550_001,
GSMUA_Achr1G08530_001, GSMUA_Achr1G08880_001, GSMUA_Achr1G09430_001, GSMUA_Achr1G10050_001, GSMUA_Achr1G10220_001, GSMUA_Achr1G10570_001, GSMUA_Achr1G10590_001, GSMUA_Achr1G11360_001, GSMUA_Achr1G12310_001, GSMUA_Achr1G12400_001, GSMUA_Achr1G12730_001, GSMUA_Achr1G12760_001, GSMUA_Achr1G13430_001, GSMUA_Achr1G13760_001, GSMUA_Achr1G13922_001, GSMUA_Achr1G14310_001, GSMUA_Achr1G14330_001, GSMUA_Achr1G15090_001, GSMUA_Achr1G15140_001, GSMUA_Achr1G15400_001, GSMUA_Achr1G15992_001, GSMUA_Achr1G16510_001, GSMUA_Achr1G16670_001, GSMUA_Achr1G17140_001, GSMUA_Achr1G17190_001,
GSMUA_Achr1G17650_001, GSMUA_Achr1G17660_001, GSMUA_Achr1G18330_001, GSMUA_Achr1G18360_001, GSMUA_Achr1G18682_001, GSMUA_Achr1G19600_001, GSMUA_Achr1G19780_001, GSMUA_Achr1G20410_001, GSMUA_Achr1G20920_001, GSMUA_Achr1G21200_001, GSMUA_Achr1G21810_001, GSMUA_Achr1G22320_001, GSMUA_Achr1G22680_001, GSMUA_Achr1G22840_001, GSMUA_Achr1G22870_001, GSMUA_Achr1G23292_001, GSMUA_Achr1G23530_001, GSMUA_Achr1G23610_001, GSMUA_Achr1G24190_001, GSMUA_Achr1G24240_001, GSMUA_Achr1G24340_001, GSMUA_Achr1G25010_001, GSMUA_Achr1G25540_001, GSMUA_Achr1G25950_001, GSMUA_Achr1G26190_001,
GSMUA_Achr1G26390_001, GSMUA_Achr1G26540_001, GSMUA_Achr1G26940_001, GSMUA_Achr1G26970_001, GSMUA_Achr1G28130_001, GSMUA_Achr2G00400_001, GSMUA_Achr2G00530_001, GSMUA_Achr2G01560_001, GSMUA_Achr2G01670_001, GSMUA_Achr2G01770_001, GSMUA_Achr2G01940_001, GSMUA_Achr2G01980_001, GSMUA_Achr2G02380_001, GSMUA_Achr2G02390_001, GSMUA_Achr2G02470_001, GSMUA_Achr2G03100_001, GSMUA_Achr2G03320_001, GSMUA_Achr2G03470_001, GSMUA_Achr2G03820_001, GSMUA_Achr2G04542_001, GSMUA_Achr2G04910_001, GSMUA_Achr2G05080_001, GSMUA_Achr2G05410_001, GSMUA_Achr2G05630_001, GSMUA_Achr2G06650_001,
GSMUA_Achr2G07150_001, GSMUA_Achr2G07302_001, GSMUA_Achr2G07520_001, GSMUA_Achr2G07600_001, GSMUA_Achr2G08690_001, GSMUA_Achr2G09050_001, GSMUA_Achr2G09060_001, GSMUA_Achr2G10040_001, GSMUA_Achr2G10440_001, GSMUA_Achr2G11710_001, GSMUA_Achr2G12540_001, GSMUA_Achr2G12550_001, GSMUA_Achr2G13310_001, GSMUA_Achr2G13900_001, GSMUA_Achr2G15340_001, GSMUA_Achr2G15860_001, GSMUA_Achr2G16140_001, GSMUA_Achr2G16520_001, GSMUA_Achr2G17420_001, GSMUA_Achr2G17840_001, GSMUA_Achr2G18560_001, GSMUA_Achr2G18892_001, GSMUA_Achr2G19870_001, GSMUA_Achr2G20110_001, GSMUA_Achr2G20370_001,
GSMUA_Achr2G20632_001, GSMUA_Achr2G21350_001, GSMUA_Achr2G21470_001, GSMUA_Achr2G22310_001, GSMUA_Achr2G22830_001, GSMUA_Achr2G22970_001, GSMUA_Achr2G22990_001, GSMUA_Achr2G23020_001, GSMUA_Achr3G00260_001, GSMUA_Achr3G00280_001, GSMUA_Achr3G00440_001, GSMUA_Achr3G01000_001, GSMUA_Achr3G01260_001, GSMUA_Achr3G01310_001, GSMUA_Achr3G01360_001, GSMUA_Achr3G01540_001, GSMUA_Achr3G02040_001, GSMUA_Achr3G02710_001, GSMUA_Achr3G02742_001, GSMUA_Achr3G02920_001, GSMUA_Achr3G03320_001, GSMUA_Achr3G03460_001, GSMUA_Achr3G03850_001, GSMUA_Achr3G04070_001, GSMUA_Achr3G05050_001,
GSMUA_Achr3G05220_001, GSMUA_Achr3G05600_001, GSMUA_Achr3G06650_001, GSMUA_Achr3G06700_001, GSMUA_Achr3G07610_001, GSMUA_Achr3G08500_001, GSMUA_Achr3G09030_001, GSMUA_Achr3G09430_001, GSMUA_Achr3G09700_001, GSMUA_Achr3G09810_001, GSMUA_Achr3G11250_001, GSMUA_Achr3G11260_001, GSMUA_Achr3G11970_001, GSMUA_Achr3G12350_001, GSMUA_Achr3G13130_001, GSMUA_Achr3G13890_001, GSMUA_Achr3G14820_001, GSMUA_Achr3G15700_001, GSMUA_Achr3G15960_001, GSMUA_Achr3G15980_001, GSMUA_Achr3G15990_001, GSMUA_Achr3G17020_001, GSMUA_Achr3G17120_001, GSMUA_Achr3G17240_001, GSMUA_Achr3G17720_001,
GSMUA_Achr3G18680_001, GSMUA_Achr3G18710_001, GSMUA_Achr3G18780_001, GSMUA_Achr3G19230_001, GSMUA_Achr3G19300_001, GSMUA_Achr3G20350_001, GSMUA_Achr3G20490_001, GSMUA_Achr3G21270_001, GSMUA_Achr3G21660_001, GSMUA_Achr3G21760_001, GSMUA_Achr3G21792_001, GSMUA_Achr3G22250_001, GSMUA_Achr3G22900_001, GSMUA_Achr3G23380_001, GSMUA_Achr3G23630_001, GSMUA_Achr3G24880_001, GSMUA_Achr3G24920_001, GSMUA_Achr3G25392_001, GSMUA_Achr3G26260_001, GSMUA_Achr3G26720_001, GSMUA_Achr3G28340_001, GSMUA_Achr3G28750_001, GSMUA_Achr3G29132_001, GSMUA_Achr3G29133_001, GSMUA_Achr3G29400_001,
GSMUA_Achr3G31350_001, GSMUA_Achr3G31530_001, GSMUA_Achr3G31590_001, GSMUA_Achr4G00070_001, GSMUA_Achr4G00090_001, GSMUA_Achr4G00740_001, GSMUA_Achr4G01100_001, GSMUA_Achr4G02030_001, GSMUA_Achr4G02090_001, GSMUA_Achr4G02440_001, GSMUA_Achr4G03180_001, GSMUA_Achr4G04570_001, GSMUA_Achr4G04580_001, GSMUA_Achr4G05560_001, GSMUA_Achr4G05570_001, GSMUA_Achr4G05660_001, GSMUA_Achr4G05790_001, GSMUA_Achr4G06040_001, GSMUA_Achr4G06170_001, GSMUA_Achr4G06470_001, GSMUA_Achr4G07160_001, GSMUA_Achr4G07880_001, GSMUA_Achr4G08060_001, GSMUA_Achr4G08630_001, GSMUA_Achr4G08830_001,
GSMUA_Achr4G09350_001, GSMUA_Achr4G09780_001, GSMUA_Achr4G10230_001, GSMUA_Achr4G10400_001, GSMUA_Achr4G10480_001, GSMUA_Achr4G10490_001, GSMUA_Achr4G10930_001, GSMUA_Achr4G11050_001, GSMUA_Achr4G11390_001, GSMUA_Achr4G11490_001, GSMUA_Achr4G12190_001, GSMUA_Achr4G12680_001, GSMUA_Achr4G12840_001, GSMUA_Achr4G13120_001, GSMUA_Achr4G13680_001, GSMUA_Achr4G13750_001, GSMUA_Achr4G14130_001, GSMUA_Achr4G15400_001, GSMUA_Achr4G16300_001, GSMUA_Achr4G16550_001, GSMUA_Achr4G17200_001, GSMUA_Achr4G17600_001, GSMUA_Achr4G18110_001, GSMUA_Achr4G18240_001, GSMUA_Achr4G18330_001,
GSMUA_Achr4G18370_001, GSMUA_Achr4G18380_001, GSMUA_Achr4G18470_001, GSMUA_Achr4G18510_001, GSMUA_Achr4G19020_001, GSMUA_Achr4G19260_001, GSMUA_Achr4G19470_001, GSMUA_Achr4G19500_001, GSMUA_Achr4G19803_001, GSMUA_Achr4G19890_001, GSMUA_Achr4G19900_001, GSMUA_Achr4G20340_001, GSMUA_Achr4G20840_001, GSMUA_Achr4G21120_001, GSMUA_Achr4G21810_001, GSMUA_Achr4G22040_001, GSMUA_Achr4G22340_001, GSMUA_Achr4G22730_001, GSMUA_Achr4G22750_001, GSMUA_Achr4G23290_001, GSMUA_Achr4G23340_001, GSMUA_Achr4G23480_001, GSMUA_Achr4G26220_001, GSMUA_Achr4G26790_001, GSMUA_Achr4G27720_001,
GSMUA_Achr4G28070_001, GSMUA_Achr4G28150_001, GSMUA_Achr4G28160_001, GSMUA_Achr4G28380_001, GSMUA_Achr4G29320_001, GSMUA_Achr4G29423_001, GSMUA_Achr4G29430_001, GSMUA_Achr4G30000_001, GSMUA_Achr4G30410_001, GSMUA_Achr4G30524_001, GSMUA_Achr4G30890_001, GSMUA_Achr4G33280_001, GSMUA_Achr5G00090_001, GSMUA_Achr5G00430_001, GSMUA_Achr5G00470_001, GSMUA_Achr5G00670_001, GSMUA_Achr5G00680_001, GSMUA_Achr5G01340_001, GSMUA_Achr5G01380_001, GSMUA_Achr5G01600_001, GSMUA_Achr5G01800_001, GSMUA_Achr5G02380_001, GSMUA_Achr5G02430_001, GSMUA_Achr5G02470_001, GSMUA_Achr5G02970_001,
GSMUA_Achr5G03090_001, GSMUA_Achr5G03100_001, GSMUA_Achr5G03110_001, GSMUA_Achr5G03180_001, GSMUA_Achr5G03710_001, GSMUA_Achr5G03940_001, GSMUA_Achr5G05090_001, GSMUA_Achr5G05360_001, GSMUA_Achr5G05790_001, GSMUA_Achr5G06080_001, GSMUA_Achr5G06200_001, GSMUA_Achr5G06750_001, GSMUA_Achr5G06850_001, GSMUA_Achr5G08020_001, GSMUA_Achr5G08200_001, GSMUA_Achr5G09400_001, GSMUA_Achr5G10630_001, GSMUA_Achr5G11150_001, GSMUA_Achr5G11490_001, GSMUA_Achr5G11680_001, GSMUA_Achr5G12950_001, GSMUA_Achr5G13760_001, GSMUA_Achr5G14440_001, GSMUA_Achr5G14830_001, GSMUA_Achr5G15480_001,
GSMUA_Achr5G17820_001, GSMUA_Achr5G18590_001, GSMUA_Achr5G18800_001, GSMUA_Achr5G19030_001, GSMUA_Achr5G19090_001, GSMUA_Achr5G19470_001, GSMUA_Achr5G19850_001, GSMUA_Achr5G20030_001, GSMUA_Achr5G20410_001, GSMUA_Achr5G21110_001, GSMUA_Achr5G21140_001, GSMUA_Achr5G21320_001, GSMUA_Achr5G21480_001, GSMUA_Achr5G21510_001, GSMUA_Achr5G21630_001, GSMUA_Achr5G22210_001, GSMUA_Achr5G22220_001, GSMUA_Achr5G22470_001, GSMUA_Achr5G22520_001, GSMUA_Achr5G22530_001, GSMUA_Achr5G22830_001, GSMUA_Achr5G22890_001, GSMUA_Achr5G23440_001, GSMUA_Achr5G23710_001, GSMUA_Achr5G24250_001,
GSMUA_Achr5G24270_001, GSMUA_Achr5G24280_001, GSMUA_Achr5G24930_001, GSMUA_Achr5G25810_001, GSMUA_Achr5G25820_001, GSMUA_Achr5G25960_001, GSMUA_Achr5G26640_001, GSMUA_Achr5G26940_001, GSMUA_Achr5G27740_001, GSMUA_Achr5G27962_001, GSMUA_Achr5G28030_001, GSMUA_Achr5G28910_001, GSMUA_Achr5G29100_001, GSMUA_Achr6G00690_001, GSMUA_Achr6G00700_001, GSMUA_Achr6G00920_001, GSMUA_Achr6G01390_001, GSMUA_Achr6G01680_001, GSMUA_Achr6G01700_001, GSMUA_Achr6G01980_001, GSMUA_Achr6G03050_001, GSMUA_Achr6G03140_001, GSMUA_Achr6G04800_001, GSMUA_Achr6G04900_001, GSMUA_Achr6G04950_001,
GSMUA_Achr6G05970_001, GSMUA_Achr6G06610_001, GSMUA_Achr6G06830_001, GSMUA_Achr6G07030_001, GSMUA_Achr6G07500_001, GSMUA_Achr6G08280_001, GSMUA_Achr6G08960_001, GSMUA_Achr6G10220_001, GSMUA_Achr6G10250_001, GSMUA_Achr6G10260_001, GSMUA_Achr6G10280_001, GSMUA_Achr6G10450_001, GSMUA_Achr6G10480_001, GSMUA_Achr6G10490_001, GSMUA_Achr6G10970_001, GSMUA_Achr6G12330_001, GSMUA_Achr6G12370_001, GSMUA_Achr6G12500_001, GSMUA_Achr6G12680_001, GSMUA_Achr6G12732_001, GSMUA_Achr6G14070_001, GSMUA_Achr6G14220_001, GSMUA_Achr6G14250_001, GSMUA_Achr6G15030_001, GSMUA_Achr6G15140_001,
GSMUA_Achr6G15220_001, GSMUA_Achr6G15470_001, GSMUA_Achr6G15540_001, GSMUA_Achr6G16550_001, GSMUA_Achr6G16640_001, GSMUA_Achr6G16820_001, GSMUA_Achr6G17910_001, GSMUA_Achr6G18950_001, GSMUA_Achr6G19010_001, GSMUA_Achr6G19500_001, GSMUA_Achr6G19780_001, GSMUA_Achr6G20400_001, GSMUA_Achr6G20780_001, GSMUA_Achr6G21540_001, GSMUA_Achr6G21780_001, GSMUA_Achr6G22560_001, GSMUA_Achr6G22650_001, GSMUA_Achr6G23120_001, GSMUA_Achr6G23260_001, GSMUA_Achr6G23792_001, GSMUA_Achr6G23860_001, GSMUA_Achr6G24020_001, GSMUA_Achr6G24110_001, GSMUA_Achr6G24740_001, GSMUA_Achr6G24990_001,
GSMUA_Achr6G25160_001, GSMUA_Achr6G26940_001, GSMUA_Achr6G26950_001, GSMUA_Achr6G27290_001, GSMUA_Achr6G27610_001, GSMUA_Achr6G27830_001, GSMUA_Achr6G27910_001, GSMUA_Achr6G27940_001, GSMUA_Achr6G27980_001, GSMUA_Achr6G28060_001, GSMUA_Achr6G28772_001, GSMUA_Achr6G28780_001, GSMUA_Achr6G30500_001, GSMUA_Achr6G30840_001, GSMUA_Achr6G30980_001, GSMUA_Achr6G31500_001, GSMUA_Achr6G32600_001, GSMUA_Achr6G33580_001, GSMUA_Achr6G34930_001, GSMUA_Achr6G34940_001, GSMUA_Achr6G35020_001, GSMUA_Achr6G36340_001, GSMUA_Achr6G36510_001, GSMUA_Achr7G00010_001, GSMUA_Achr7G00100_001,
GSMUA_Achr7G00190_001, GSMUA_Achr7G00540_001, GSMUA_Achr7G00650_001, GSMUA_Achr7G00660_001, GSMUA_Achr7G01100_001, GSMUA_Achr7G01392_001, GSMUA_Achr7G01423_001, GSMUA_Achr7G01490_001, GSMUA_Achr7G01600_001, GSMUA_Achr7G02000_001, GSMUA_Achr7G02180_001, GSMUA_Achr7G02510_001, GSMUA_Achr7G03020_001, GSMUA_Achr7G03490_001, GSMUA_Achr7G03520_001, GSMUA_Achr7G03970_001, GSMUA_Achr7G04360_001, GSMUA_Achr7G04710_001, GSMUA_Achr7G04880_001, GSMUA_Achr7G05160_001, GSMUA_Achr7G06140_001, GSMUA_Achr7G06500_001, GSMUA_Achr7G07000_001, GSMUA_Achr7G07050_001, GSMUA_Achr7G07240_001,
GSMUA_Achr7G07460_001, GSMUA_Achr7G07470_001, GSMUA_Achr7G07580_001, GSMUA_Achr7G07790_001, GSMUA_Achr7G07820_001, GSMUA_Achr7G07830_001, GSMUA_Achr7G08272_001, GSMUA_Achr7G09170_001, GSMUA_Achr7G09370_001, GSMUA_Achr7G09630_001, GSMUA_Achr7G09650_001, GSMUA_Achr7G09912_001, GSMUA_Achr7G09960_001, GSMUA_Achr7G11462_001, GSMUA_Achr7G12390_001, GSMUA_Achr7G12600_001, GSMUA_Achr7G14730_001, GSMUA_Achr7G14732_001, GSMUA_Achr7G14940_001, GSMUA_Achr7G16220_001, GSMUA_Achr7G16580_001, GSMUA_Achr7G16770_001, GSMUA_Achr7G16860_001, GSMUA_Achr7G17650_001, GSMUA_Achr7G17960_001,
GSMUA_Achr7G18030_001, GSMUA_Achr7G18170_001, GSMUA_Achr7G18200_001, GSMUA_Achr7G18590_001, GSMUA_Achr7G18890_001, GSMUA_Achr7G19430_001, GSMUA_Achr7G20100_001, GSMUA_Achr7G20300_001, GSMUA_Achr7G20590_001, GSMUA_Achr7G21330_001, GSMUA_Achr7G21480_001, GSMUA_Achr7G22230_001, GSMUA_Achr7G22360_001, GSMUA_Achr7G23050_001, GSMUA_Achr7G23820_001, GSMUA_Achr7G25260_001, GSMUA_Achr7G25920_001, GSMUA_Achr7G26150_001, GSMUA_Achr7G26490_001, GSMUA_Achr7G26710_001, GSMUA_Achr7G26900_001, GSMUA_Achr7G27440_001, GSMUA_Achr7G27452_001, GSMUA_Achr8G00360_001, GSMUA_Achr8G00760_001,
GSMUA_Achr8G00790_001, GSMUA_Achr8G00820_001, GSMUA_Achr8G01270_001, GSMUA_Achr8G01670_001, GSMUA_Achr8G01790_001, GSMUA_Achr8G02100_001, GSMUA_Achr8G02360_001, GSMUA_Achr8G02650_001, GSMUA_Achr8G02880_001, GSMUA_Achr8G03250_001, GSMUA_Achr8G03770_001, GSMUA_Achr8G04350_001, GSMUA_Achr8G04840_001, GSMUA_Achr8G05400_001, GSMUA_Achr8G05680_001, GSMUA_Achr8G05960_001, GSMUA_Achr8G06470_001, GSMUA_Achr8G06770_001, GSMUA_Achr8G07370_001, GSMUA_Achr8G08090_001, GSMUA_Achr8G08570_001, GSMUA_Achr8G09320_001, GSMUA_Achr8G09410_001, GSMUA_Achr8G11790_001, GSMUA_Achr8G11970_001,
GSMUA_Achr8G12350_001, GSMUA_Achr8G12460_001, GSMUA_Achr8G13000_001, GSMUA_Achr8G13150_001, GSMUA_Achr8G13290_001, GSMUA_Achr8G14520_001, GSMUA_Achr8G14700_001, GSMUA_Achr8G17870_001, GSMUA_Achr8G18580_001, GSMUA_Achr8G19860_001, GSMUA_Achr8G20350_001, GSMUA_Achr8G21060_001, GSMUA_Achr8G21070_001, GSMUA_Achr8G21220_001, GSMUA_Achr8G21240_001, GSMUA_Achr8G22650_001, GSMUA_Achr8G22840_001, GSMUA_Achr8G23290_001, GSMUA_Achr8G23550_001, GSMUA_Achr8G23950_001, GSMUA_Achr8G24070_001, GSMUA_Achr8G24300_001, GSMUA_Achr8G24390_001, GSMUA_Achr8G24440_001, GSMUA_Achr8G24670_001,
GSMUA_Achr8G24690_001, GSMUA_Achr8G24700_001, GSMUA_Achr8G25270_001, GSMUA_Achr8G26340_001, GSMUA_Achr8G26400_001, GSMUA_Achr8G26600_001, GSMUA_Achr8G27160_001, GSMUA_Achr8G27280_001, GSMUA_Achr8G27290_001, GSMUA_Achr8G28380_001, GSMUA_Achr8G28940_001, GSMUA_Achr8G29150_001, GSMUA_Achr8G29160_001, GSMUA_Achr8G29400_001, GSMUA_Achr8G30450_001, GSMUA_Achr8G30900_001, GSMUA_Achr8G31230_001, GSMUA_Achr8G31340_001, GSMUA_Achr8G31390_001, GSMUA_Achr8G31400_001, GSMUA_Achr8G32610_001, GSMUA_Achr8G32970_001, GSMUA_Achr8G33460_001, GSMUA_Achr8G33990_001, GSMUA_Achr8G34490_001,
GSMUA_Achr9G00200_001, GSMUA_Achr9G00210_001, GSMUA_Achr9G00620_001, GSMUA_Achr9G01030_001, GSMUA_Achr9G01490_001, GSMUA_Achr9G01560_001, GSMUA_Achr9G01600_001, GSMUA_Achr9G01830_001, GSMUA_Achr9G02140_001, GSMUA_Achr9G02150_001, GSMUA_Achr9G02540_001, GSMUA_Achr9G03280_001, GSMUA_Achr9G03820_001, GSMUA_Achr9G03900_001, GSMUA_Achr9G03910_001, GSMUA_Achr9G04300_001, GSMUA_Achr9G04470_001, GSMUA_Achr9G04580_001, GSMUA_Achr9G04880_001, GSMUA_Achr9G05560_001, GSMUA_Achr9G06530_001, GSMUA_Achr9G07750_001, GSMUA_Achr9G09410_001, GSMUA_Achr9G10770_001, GSMUA_Achr9G11000_001,
GSMUA_Achr9G11220_001, GSMUA_Achr9G11910_001, GSMUA_Achr9G12120_001, GSMUA_Achr9G12540_001, GSMUA_Achr9G13350_001, GSMUA_Achr9G13590_001, GSMUA_Achr9G13700_001, GSMUA_Achr9G13830_001, GSMUA_Achr9G13920_001, GSMUA_Achr9G13940_001, GSMUA_Achr9G13950_001, GSMUA_Achr9G14400_001, GSMUA_Achr9G14610_001, GSMUA_Achr9G14702_001, GSMUA_Achr9G15970_001, GSMUA_Achr9G16160_001, GSMUA_Achr9G16720_001, GSMUA_Achr9G17150_001, GSMUA_Achr9G17710_001, GSMUA_Achr9G18680_001, GSMUA_Achr9G18820_001, GSMUA_Achr9G19100_001, GSMUA_Achr9G20010_001, GSMUA_Achr9G20680_001, GSMUA_Achr9G20880_001,
GSMUA_Achr9G22650_001, GSMUA_Achr9G22720_001, GSMUA_Achr9G23220_001, GSMUA_Achr9G23600_001, GSMUA_Achr9G23710_001, GSMUA_Achr9G23920_001, GSMUA_Achr9G24330_001, GSMUA_Achr9G25100_001, GSMUA_Achr9G25290_001, GSMUA_Achr9G26040_001, GSMUA_Achr9G26670_001, GSMUA_Achr9G26890_001, GSMUA_Achr9G27530_001, GSMUA_Achr9G28020_001, GSMUA_Achr9G29170_001, GSMUA_Achr9G30360_001, GSMUA_Achr9G30530_001, GSMUA_AchrUn_randomG00100_001, GSMUA_AchrUn_randomG00740_001, GSMUA_AchrUn_randomG01460_001, GSMUA_AchrUn_randomG01510_001, GSMUA_AchrUn_randomG01650_001, GSMUA_AchrUn_randomG01740_001, GSMUA_AchrUn_randomG02130_001, GSMUA_AchrUn_randomG02140_001,
GSMUA_AchrUn_randomG02320_001, GSMUA_AchrUn_randomG03430_001, GSMUA_AchrUn_randomG04040_001, GSMUA_AchrUn_randomG04670_001, GSMUA_AchrUn_randomG04700_001, GSMUA_AchrUn_randomG05810_001, GSMUA_AchrUn_randomG05890_001, GSMUA_AchrUn_randomG05930_001, GSMUA_AchrUn_randomG05940_001, GSMUA_AchrUn_randomG06260_001, GSMUA_AchrUn_randomG06570_001, GSMUA_AchrUn_randomG07430_001, GSMUA_AchrUn_randomG08100_001, GSMUA_AchrUn_randomG08520_001, GSMUA_AchrUn_randomG08820_001, GSMUA_AchrUn_randomG09090_001, GSMUA_AchrUn_randomG09280_001, GSMUA_AchrUn_randomG09930_001, GSMUA_AchrUn_randomG11340_001, GSMUA_AchrUn_randomG11580_001, GSMUA_AchrUn_randomG12350_001, GSMUA_AchrUn_randomG12530_001, GSMUA_AchrUn_randomG13390_001, GSMUA_AchrUn_randomG13590_001, GSMUA_AchrUn_randomG13720_001,
GSMUA_AchrUn_randomG13780_001, GSMUA_AchrUn_randomG14010_001, GSMUA_AchrUn_randomG14460_001, GSMUA_AchrUn_randomG15140_001, GSMUA_AchrUn_randomG16330_001, GSMUA_AchrUn_randomG16790_001, GSMUA_AchrUn_randomG16860_001, GSMUA_AchrUn_randomG17060_001, GSMUA_AchrUn_randomG17470_001, GSMUA_AchrUn_randomG17480_001, GSMUA_AchrUn_randomG18240_001, GSMUA_AchrUn_randomG18720_001, GSMUA_AchrUn_randomG19760_001, GSMUA_AchrUn_randomG20672_001, GSMUA_AchrUn_randomG21240_001, GSMUA_AchrUn_randomG21580_001, GSMUA_AchrUn_randomG23670_001, GSMUA_AchrUn_randomG23900_001, GSMUA_AchrUn_randomG24510_001, GSMUA_AchrUn_randomG24730_001, GSMUA_AchrUn_randomG24840_001, GSMUA_AchrUn_randomG25690_001, GSMUA_AchrUn_randomG26460_001, GSMUA_AchrUn_randomG26470_001, GSMUA_AchrUn_randomG26580_001,
GSMUA_AchrUn_randomG26610_001, GSMUA_AchrUn_randomG26920_001, GSMUA_AchrUn_randomG27080_001, GSMUA_AchrUn_randomG27210_001, GSMUA_AchrUn_randomG27520_001, GSMUA_AchrUn_randomG28940_001, GSMUA_AchrUn_randomG29200_001

Regulon: GSMUA_Achr8G11580_001 targets
